# Citrate cycle (TCA cycle) - Candidatus Bandiella numerosa
KEGG pathway bnu00020
Organism: Candidatus Bandiella numerosa (Prokaryotes > Bacteria > Alphaproteobacteria > Bandiella)
Projected from a reference pathway through KEGG orthologs, so not all of it need apply to this organism.
Class: Metabolism > Carbohydrate metabolism

The citrate cycle (TCA cycle, Krebs cycle) is an important aerobic pathway for the final steps of the oxidation of carbohydrates and fatty acids. The cycle starts with acetyl-CoA, the activated form of acetate, derived from glycolysis and pyruvate oxidation for carbohydrates and from beta oxidation of fatty acids. The two-carbon acetyl group in acetyl-CoA is transferred to the four-carbon compound of oxaloacetate to form the six-carbon compound of citrate. In a series of reactions two carbons in citrate are oxidized to CO2 and the reaction pathway supplies NADH for use in the oxidative phosphorylation and other metabolic processes. The pathway also supplies important precursor metabolites including 2-oxoglutarate. At the end of the cycle the remaining four-carbon part is transformed back to oxaloacetate. According to the genome sequence data, many organisms seem to lack genes for the full cycle, but contain genes for specific segments.

Citrate cycle (TCA cycle, Krebs cycle) (module M00009, complete in this genome):
1) Acetyl-CoA + Oxaloacetate <=> Citrate. Citrate + CoA <=> Acetyl-CoA + H2O + Oxaloacetate (R00351, EC 2.3.3.1). Catalysed by citrate synthase: N3Z17_00185.
2) Citrate <=> Isocitrate. Citrate <=> cis-Aconitate + H2O (R01325, EC 4.2.1.3). Catalysed by aconitate hydratase: acnA (N3Z17_01370). Then: Isocitrate <=> cis-Aconitate + H2O (R01900, EC 4.2.1.3). Catalysed by aconitate hydratase: acnA. Alternatively: Citrate <=> Isocitrate (R01324, EC 4.2.1.3). Catalysed by aconitate hydratase: acnA.
3) Isocitrate => 2-Oxoglutarate. Isocitrate + NADP+ <=> Oxalosuccinate + NADPH + H+ (R01899, EC 1.1.1.42). Catalysed by isocitrate dehydrogenase: N3Z17_00865. Then: Oxalosuccinate <=> 2-Oxoglutarate + CO2 (R00268, EC 1.1.1.42). Catalysed by isocitrate dehydrogenase: N3Z17_00865. Alternatively: Isocitrate + NADP+ <=> 2-Oxoglutarate + CO2 + NADPH + H+ (R00267, EC 1.1.1.42). Catalysed by isocitrate dehydrogenase: N3Z17_00865.
4) 2-Oxoglutarate + Enzyme N6-(lipoyl)lysine => [Dihydrolipoyllysine-residue succinyltransferase] S-succinyldihydrolipoyllysine. 2-Oxoglutarate + Thiamin diphosphate <=> 3-Carboxy-1-hydroxypropyl-ThPP + CO2 (R00621, EC 1.2.4.2). Catalysed by 2-oxoglutarate dehydrogenase E1 component: N3Z17_00450. Then: 3-Carboxy-1-hydroxypropyl-ThPP + Enzyme N6-(lipoyl)lysine <=> [Dihydrolipoyllysine-residue succinyltransferase] S-succinyldihydrolipoyllysine + Thiamin diphosphate (R03316, EC 1.2.4.2). Catalysed by 2-oxoglutarate dehydrogenase E1 component: N3Z17_00450. Alternatively: 2-Oxoglutarate + Enzyme N6-(lipoyl)lysine <=> [Dihydrolipoyllysine-residue succinyltransferase] S-succinyldihydrolipoyllysine + CO2 (R01700, EC 1.2.4.2). Catalysed by 2-oxoglutarate dehydrogenase E1 component: N3Z17_00450.
5) [Dihydrolipoyllysine-residue succinyltransferase] S-succinyldihydrolipoyllysine <=> Succinyl-CoA + Enzyme N6-(dihydrolipoyl)lysine. Succinyl-CoA + Enzyme N6-(dihydrolipoyl)lysine <=> CoA + [Dihydrolipoyllysine-residue succinyltransferase] S-succinyldihydrolipoyllysine (R02570, EC 2.3.1.61). Catalysed by 2-oxoglutarate dehydrogenase E2 component (dihydrolipoamide succinyltransferase): odhB (N3Z17_00445).
6) Enzyme N6-(dihydrolipoyl)lysine <=> Enzyme N6-(lipoyl)lysine. Enzyme N6-(dihydrolipoyl)lysine + NAD+ <=> Enzyme N6-(lipoyl)lysine + NADH + H+ (R07618, EC 1.8.1.4). Catalysed by dihydrolipoyl dehydrogenase: lpdA (N3Z17_00440), lpdA (N3Z17_00510).
7) Succinyl-CoA <=> Succinate. ATP + Succinate + CoA <=> ADP + Orthophosphate + Succinyl-CoA (R00405, EC 6.2.1.5). Catalysed by succinyl-CoA synthetase alpha subunit: sucD (N3Z17_02445); succinyl-CoA synthetase beta subunit: sucC (N3Z17_02450).
8) Succinate <=> Fumarate. Quinone + Succinate <=> Hydroquinone + Fumarate (R02164, EC 1.3.5.1). Catalysed by succinate dehydrogenase flavoprotein subunit: sdhA (N3Z17_02555); succinate dehydrogenase iron-sulfur subunit: N3Z17_01815; succinate dehydrogenase cytochrome b subunit: sdhC (N3Z17_02545); succinate dehydrogenase membrane anchor subunit: sdhD (N3Z17_02550).
9) Fumarate <=> (S)-Malate. (S)-Malate <=> Fumarate + H2O (R01082, EC 4.2.1.2). Catalysed by fumarate hydratase, class II: fumC (N3Z17_05320).
10) (S)-Malate <=> Oxaloacetate. (S)-Malate + NAD+ <=> Oxaloacetate + NADH + H+ (R00342, EC 1.1.1.37). Catalysed by malate dehydrogenase: mdh (N3Z17_00645).

Pyruvate oxidation, pyruvate => acetyl-CoA (module M00307, complete in this genome):
1) Pyruvate + Thiamin diphosphate => 2-(alpha-Hydroxyethyl)thiamine diphosphate. Pyruvate + Thiamin diphosphate <=> 2-(alpha-Hydroxyethyl)thiamine diphosphate + CO2 (R00014, EC 1.2.4.1). Catalysed by pyruvate dehydrogenase E1 component subunit alpha: pdhA (N3Z17_01055); pyruvate dehydrogenase E1 component subunit beta: N3Z17_01065.
2) 2-(alpha-Hydroxyethyl)thiamine diphosphate + Enzyme N6-(lipoyl)lysine <=> [Dihydrolipoyllysine-residue acetyltransferase] S-acetyldihydrolipoyllysine + Thiamin diphosphate (R03270, EC 1.2.4.1). Catalysed by pyruvate dehydrogenase E1 component subunit alpha: pdhA; pyruvate dehydrogenase E1 component subunit beta: N3Z17_01065.
3) [Dihydrolipoyllysine-residue acetyltransferase] S-acetyldihydrolipoyllysine <=> Acetyl-CoA + Enzyme N6-(dihydrolipoyl)lysine. Acetyl-CoA + Enzyme N6-(dihydrolipoyl)lysine <=> CoA + [Dihydrolipoyllysine-residue acetyltransferase] S-acetyldihydrolipoyllysine (R02569, EC 2.3.1.12). Catalysed by pyruvate dehydrogenase E2 component (dihydrolipoyllysine-residue acetyltransferase): N3Z17_00515.
- Alternative to steps 1-3: Pyruvate => Acetyl-CoA. Pyruvate + CoA + NAD+ <=> Acetyl-CoA + CO2 + NADH + H+ (R00209, EC 1.2.1.104). Catalysed by pyruvate dehydrogenase E1 component subunit alpha: pdhA; pyruvate dehydrogenase E1 component subunit beta: N3Z17_01065; dihydrolipoyl dehydrogenase: lpdA; pyruvate dehydrogenase E2 component (dihydrolipoyllysine-residue acetyltransferase): N3Z17_00515.
4) Enzyme N6-(dihydrolipoyl)lysine <=> Enzyme N6-(lipoyl)lysine. Reaction R07618 (lpdA), as in step 6 of module M00009.

Compounds on the reference map, across all species:
Pyruvate; Acetyl-CoA; 2-Oxoglutarate; Oxaloacetate; Succinate; Thiamin diphosphate; Phosphoenolpyruvate; Succinyl-CoA; Fumarate; (S)-Malate; Citrate; Isocitrate; cis-Aconitate; 2-(alpha-Hydroxyethyl)thiamine diphosphate; Oxalosuccinate; 3-Carboxy-1-hydroxypropyl-ThPP; Enzyme N6-(lipoyl)lysine; Enzyme N6-(dihydrolipoyl)lysine; [Dihydrolipoyllysine-residue succinyltransferase] S-succinyldihydrolipoyllysine; [Dihydrolipoyllysine-residue acetyltransferase] S-acetyldihydrolipoyllysine

Modules complete in this genome:
- Citrate cycle, first carbon oxidation, oxaloacetate => 2-oxoglutarate (M00010)
- Citrate cycle, second carbon oxidation, 2-oxoglutarate => oxaloacetate (M00011)
- Citrate cycle (TCA cycle, Krebs cycle) (M00009)
- Pyruvate oxidation, pyruvate => acetyl-CoA (M00307)

Related pathways:
- Glycolysis / Gluconeogenesis; Fatty acid biosynthesis; Oxidative phosphorylation; Arginine biosynthesis; Alanine, aspartate and glutamate metabolism; Valine, leucine and isoleucine degradation; Tyrosine metabolism; D-Amino acid metabolism; Glyoxylate and dicarboxylate metabolism
